One subsystem of 2490854.3 (emmamglass/ProbioticsAndWomensHealth), a genome-scale metabolic model of Prevotella koreensis: 4 reactions and 2 genes.
The model file names no subsystems; reactions are grouped by the subsystem or pathway that their identifiers have in BiGG, VMH, KEGG or MetaCyc, so a group may be only a fragment of its pathway.
Identifiers like mbs:MRBBS_1308 are KEGG genes, often of other species, which seem to stand in for this genome's matching genes.

reaction | equation | compartment | EC | gene rule | PMID
toluene, ferredoxin:oxygen oxidoreductase | Phenylcarbinol + H2O + Oxidizedferredoxin ⇌ Toluol + O2 + 2 H+ + Reducedferredoxin | cytosol | 1.14.13.-, 1.14.15.- | mbs:MRBBS_1308 | -
Toluene,Nadph:Oxogen Oxidoreductase (3-Hydroxylating) | NADPH + O2 + H+ + Toluol → m-Cresol + H2O + NADP | cytosol | 1.14.13.- | mbs:MRBBS_1308 | -
Dienelactone Hydrolase | 2-Chloro-5-methyl-cis-dienelactone + H2O ⇌ 2-Chloro-5-methylmaleylacetate + H+ | cytosol | 3.1.1.45 | thc:TCCBUS3UF1_17280 | -
Dienelactone Hydrolase | 3-Chloro-2-methylmaleylacetate + H+ → 3-Chloro-2-methyldienelactone + H2O | cytosol | 3.1.1.45 | thc:TCCBUS3UF1_17280 | -

Genes: mbs:MRBBS_1308, thc:TCCBUS3UF1_17280

Subsystem: Toluene degradation